MapMan bin: Protein modification > glycosylation > N-linked glycosylation > DPMS dolichol-phosphate-mannose synthase complex > catalytic component DPMS1
Species: Acer truncatum
Database: MapMan bin assignment (PLAZA 5.0)
Identifier: 18.1.1.2.1
Parent bin: Protein modification > glycosylation > N-linked glycosylation > DPMS dolichol-phosphate-mannose synthase complex

Genes assigned to this bin (1):
- Atru.chr13.138
